Organism: Solanum tuberosum
Source: PotatoCyc table of 20230103 (computationally predicted pathway/genome database)

Reaction steps:
1. a CDP-diacylglycerol + myo-inositol => a 1-phosphatidyl-1D-myo-inositol + CMP + H+ (EC 2.7.8.11)
   enzyme: phosphatidylinositol synthase, encoded by Soltu.DM.08G002820
2. a 1-phosphatidyl-1D-myo-inositol + ATP => a 1-phosphatidyl-1D-myo-inositol 3-phosphate + ADP + H+ (EC 2.7.1.137)
   enzyme: phosphatidylinositol 3-kinase, encoded by Soltu.DM.04G010380, Soltu.DM.09G029110
3. a 1-phosphatidyl-1D-myo-inositol 3-phosphate + ATP => 1-phosphatidyl-1D-myo-inositol 3,5-bisphosphate + ADP + H+ (EC 2.7.1.150)
   enzyme: phosphatidylinositol-3-phosphate 5-kinase, encoded by Soltu.DM.03G037360, Soltu.DM.04G002640, Soltu.DM.05G004760, Soltu.DM.06G019910, Soltu.DM.07G006380, Soltu.DM.11G010360, Soltu.DM.12G008850
   follows step 4
4. 1-phosphatidyl-1D-myo-inositol 3,5-bisphosphate + H2O => a 1-phosphatidyl-1D-myo-inositol 3-phosphate + phosphate (EC 3.1.3)
   enzyme: PI(3,5)P25'phosphatase, encoded by Soltu.DM.03G037310, Soltu.DM.04G034770, Soltu.DM.07G006320, Soltu.DM.07G006330, Soltu.DM.07G006340, Soltu.DM.08G009110, Soltu.DM.11G012520, Soltu.DM.12G008900
5. a 1-phosphatidyl-1D-myo-inositol + ATP => a 1-phosphatidyl-1D-myo-inositol 4-phosphate + ADP + H+ (EC 2.7.1.67)
   enzyme: phosphatidylinositol 4-kinase, encoded by Soltu.DM.01G035110, Soltu.DM.03G022540, Soltu.DM.04G000250, Soltu.DM.05G001470, Soltu.DM.05G020170, Soltu.DM.08G029330, Soltu.DM.10G030120, Soltu.DM.11G008100, Soltu.DM.11G016350, Soltu.DM.11G016360, Soltu.DM.11G016370
   follows step 1
6. a 1-phosphatidyl-1D-myo-inositol 4-phosphate + ATP => a 1-phosphatidyl-1D-myo-inositol 4,5-bisphosphate + ADP + H+ (EC 2.7.1.68)
   enzyme: phosphatidylinositol 4 phosphate 5 kinase, encoded by Soltu.DM.01G003270, Soltu.DM.01G035580, Soltu.DM.01G043110, Soltu.DM.04G010490, Soltu.DM.06G017520, Soltu.DM.08G023540, Soltu.DM.09G005070, Soltu.DM.10G008490, Soltu.DM.10G020750, Soltu.DM.10G026640, Soltu.DM.10G029620, Soltu.DM.11G010880, Soltu.DM.11G011070, Soltu.DM.12G015850
7. a 1-phosphatidyl-1D-myo-inositol 4,5-bisphosphate + ATP => 1-phosphatidyl-1D-myo-inositol 3,4,5-trisphosphate + ADP + H+ (EC 2.7.1.153)
   no enzyme is linked to this step in the database
8. a 1-phosphatidyl-1D-myo-inositol 4-phosphate + ATP => a 1-phosphatidyl-1D-myo-inositol 3,4-bisphosphate + ADP + H+ (EC 2.7.1.154)
   no enzyme is linked to this step in the database
   follows step 5

Genes (43): Soltu.DM.08G002820, Soltu.DM.04G010380, Soltu.DM.09G029110, Soltu.DM.03G037360, Soltu.DM.04G002640, Soltu.DM.05G004760, Soltu.DM.06G019910, Soltu.DM.07G006380, Soltu.DM.11G010360, Soltu.DM.12G008850, Soltu.DM.03G037310, Soltu.DM.04G034770, Soltu.DM.07G006320, Soltu.DM.07G006330, Soltu.DM.07G006340, Soltu.DM.08G009110, Soltu.DM.11G012520, Soltu.DM.12G008900, Soltu.DM.01G035110, Soltu.DM.03G022540, Soltu.DM.04G000250, Soltu.DM.05G001470, Soltu.DM.05G020170, Soltu.DM.08G029330, Soltu.DM.10G030120, Soltu.DM.11G008100, Soltu.DM.11G016350, Soltu.DM.11G016360, Soltu.DM.11G016370, Soltu.DM.01G003270, Soltu.DM.01G035580, Soltu.DM.01G043110, Soltu.DM.04G010490, Soltu.DM.06G017520, Soltu.DM.08G023540, Soltu.DM.09G005070, Soltu.DM.10G008490, Soltu.DM.10G020750, Soltu.DM.10G026640, Soltu.DM.10G029620, Soltu.DM.11G010880, Soltu.DM.11G011070, Soltu.DM.12G015850

Pathway name: 3-phosphoinositide biosynthesis

Identifier: PWY-6352
Synonyms: phosphatidylinositol-3,4-bisphosphate biosynthesis; phosphatidylinositol 3-phosphate biosynthesis; phosphatidylinositol-3,4,5-triphosphate biosynthesis
Pathway class: Phospholipid Biosynthesis
Linked pathways: myo-inositol -> myo-inositol biosynthesis
Evidence in the reference record: computational

Summary (from the reference record of this pathway):
Phosphoinositides play a key role in signal transduction in the eukaryotic cell, transmitting signals from the cell surface to modulate intracellular processes. One well known phosphoinositide pathway produces the secondary messengers D-myo-inositol (1,4,5)-trisphosphate and diacylglycerol and is described in D-myo-inositol (1,4,5)-trisphosphate biosynthesis.

The 3-phosphoinositide pathway described here is another one of the major pathways of intracellular signal transduction. At the center of this pathway are the phosphatidylinositol 3-kinases (PI 3-kinases), enzymes that produce the monophosphate phosphatidylinositol 3-phosphate, the bisphosphate phosphatidylinositol 3,4-bisphosphate and the trisphosphate phosphatidylinositol 3,4,5-trisphosphate, all important compounds in signaling cascades that influences a wide variety of cellular functions.

The 3-phosphoinositide pathway has been implicated in growth factor-dependent mitogenesis, membrane ruffling and glucose uptake, cell proliferation, oncogenic transformation, cell survival, cell migration, and intracellular protein trafficking. [PMID 8086005]. Some of the products of the PI 3-kinases, namely phosphatidylinositol 3,4-bisphosphate and the trisphosphate phosphatidylinositol 3,4,5-trisphosphate, are almost absent in quiescent cells but are produced rapidly upon stimulation by a variety of factors, suggesting a likely function as second messengers. In addition, these compounds do not seem to be substrates for phospholipases C [PMID 2553693], and it has been proposed that they may act via the activation of certain protein kinases such as Akt/RAC/PKB and certain protein kinase C isoforms [PMID 8181054, 7798235].

The enzymes responsible for the generation of 3' phosphoinositides, phosphatidylinositol 3-kinases, have been assigned to three classes based on structural similarity, substrate specificity, and probable mechanism of activation [PMID 9247130].

Class I is composed of heterodimeric enzymes, each containing one catalytic subunit, encoded by PIK3CA, PIK3CB, PIK3CG or PIK3CD, and one regulatory subunit, encoded by PIK3R1, PIK3R2, PIK3R3, PIK3R5 or PIK3R6. Even though all class I enzymes can phosphorylate in vitro phosphatidylinositol, a 1-phosphatidyl-1D-myo-inositol 4-phosphate and a 1-phosphatidyl-1D-myo-inositol 4,5-bisphosphate, only the later is beleived to be the in vivo substrate (EC 2.7.1.153).

Class II enzymes are monomeric proteins that are distinguished by a carboxy-terminal C2 (CalB) Ca2+-binding domain [PMID 9632630], and are encoded by PIK3C2A, PIK3C2B and PIK3C2G. They accept several types of substrates, and are the only mammalian enzyme thought to catalyze EC 2.7.1.154.

Class III enzymes are heterodimeric, composed of a catalytic subunit (PIK3C3) and a regulatory subunit (PIK3R4). These enzymes, which are homologs of the yeast Vps34p protein, can only phosphorylate an L-1-phosphatidyl-inositol (EC 2.7.1.137).
